Organism: Halopseudomonas oceani. Proteins placed by automatic annotation (unreviewed entries).

Member: cytochrome-c oxidase (EC 7.1.1.9). Genes: ccoN (C1949_15645, A0A2P4ES55), ctaD (C1949_14050, A0A2P4EST3), ccoN (C1949_09615, A0A2P4EVH8)
  4 Fe(II)-[cytochrome c] + O2 + 8 H(+)(in) = 4 Fe(III)-[cytochrome c] + 2 H2O + 4 H(+)(out) [RHEA:11436]
Other members. Genes: ccoP (C1949_09600, A0A2P4EVJ1)

Pathway: oxidative phosphorylation (energy metabolism) in Halopseudomonas oceani.
